Organism: Gloeothece citriformis PCC 7424. Proteins placed by automatic annotation (unreviewed entries).

Sub-pathway: 7,8-dihydroneopterin triphosphate from GTP
Step 1 of 1: GTP cyclohydrolase I (EC 3.5.4.16). Genes: folE (PCC7424_3350, B7KE49), folE (PCC7424_3847, B7KJE3)
  GTP + H2O = 7,8-dihydroneopterin 3'-triphosphate + formate + H(+) [RHEA:17473]

Pathway: 7,8-dihydroneopterin triphosphate biosynthesis (cofactor biosynthesis) in Gloeothece citriformis PCC 7424.
